Protein neddylation in Fusarium oligoseptatum

Class: Protein modification. Proteins placed by automatic annotation (unreviewed entries).

Other members. Genes: CEP52_004935 (A0A428U108), CEP52_001555 (A0A428UIE1)
